Target: Vapb
Organism: Mus musculus (translated from human by orthology)
Identifier: Q8BH80

Regulation collected from pathway and interaction resources:
Kcnb1 (Potassium voltage-gated channel subfamily B member 1) activates Vapb [SIGNOR; PMID 29941597]
Kcnb2 (Potassium voltage-gated channel subfamily B member 2) activates Vapb [SIGNOR; PMID 29941597]
Ar (Androgen receptor) regulates transcription of Vapb [HTRIdb; PMID 20610535]
Foxp3 (Forkhead box protein P3) regulates transcription of Vapb [HTRIdb; PMID 20554955]
Gata3 (Trans-acting T-cell-specific transcription factor GATA-3) induces transcription of Vapb [IntAct, PAZAR, DoRothEA confidence A; PMID 26028330]
Binding partners, no direction known: Cftr [HINT, IntAct; PMID 26618866, 35156780]; Emd [HINT, IntAct; PMID 25910212, 35271311]; Faf1 [ELM, LMPID; PMID 24885147]; Get3 [ELM, LMPID; PMID 24885147]; Mtnr1a [HPRD, SPIKE; PMID 17215244, 17145710]; Osbp [BioGRID, HINT; PMID 39119292, 33961781, 35271311]; Osbpl2 [HINT, IntAct; PMID 33961781, 31515488]; Osbpl3 [ELM, HINT; PMID 17804640, 23736259, 33961781, 35271311]; Osbpl6 [ELM, HINT; PMID 15212954, 17804640, 23736259, 33961781, 35271311]; Osbpl9 [ELM, HINT; PMID 15212954, 17804640, 19615732, 23736259, 33961781, 35271311]; Pitpnm1 [ELM, HINT; PMID 15545272, 17804640, 23736259, 33961781, 35271311]; Rab3gap1 [ELM, HINT; PMID 22276202, 24885147, 25612670, 33961781, 35271311]; Rmdn2 [HINT, HuRI, IntAct; PMID 33961781, 35271311, 32296183]; Rmdn3 [BioGRID, HINT; PMID 30841933, 33961781, 35271311]; Stard3 [ELM, HINT, KEGG, LMPID, Lit-BM-17; PMID 24105263, 33124732, 33961781, 26186194]; Ttc39b [HINT, HuRI, IntAct; PMID 33961781, 32296183]; Usp20 [HINT, HuRI, IntAct; PMID 19615732, 33961781, 31515488, 32296183]; Vamp1 [HPRD, SPIKE; PMID 9920726, 16189514]; Vamp2 [HPRD, SPIKE; PMID 9920726, 16189514]; Vapa [BioGRID, HINT, IntAct; PMID 9920726, 16227268, 26496610, 33961781, 35271311]; Vapb [HINT, HPRD; PMID 16227268, 20377183, 9920726]; Wdr44 [ELM, HINT; PMID 24885147, 33961781, 35271311]